Porphyrin metabolism - Campylobacter rectus
KEGG pathway crx00860
Organism: Campylobacter rectus (Prokaryotes > Bacteria > Campylobacterota > Campylobacter)
Derived from the reference map by orthology, which does not show that the pathway is active here.
Class: Metabolism > Metabolism of cofactors and vitamins

[Heme biosynthesis, plants and bacteria, glutamate => heme (module M00121, complete in this genome)]
1) L-Glutamate => L-Glutamyl-tRNA(Glu). tRNA(Glu) + L-Glutamate + ATP <=> L-Glutamyl-tRNA(Glu) + Diphosphate + AMP (R05578, EC 6.1.1.17). Catalysed by glutamyl-tRNA synthetase: gltX2 (CRECT_0266).
2) L-Glutamyl-tRNA(Glu) => (S)-4-Amino-5-oxopentanoate. L-Glutamyl-tRNA(Glu) + NADPH + H+ <=> (S)-4-Amino-5-oxopentanoate + tRNA(Glu) + NADP+ (R04109, EC 1.2.1.70). Catalysed by glutamyl-tRNA reductase: hemA (CRECT_1012).
3) (S)-4-Amino-5-oxopentanoate => 5-Aminolevulinate. 5-Aminolevulinate <=> (S)-4-Amino-5-oxopentanoate (R02272, EC 5.4.3.8). Catalysed by glutamate-1-semialdehyde 2,1-aminomutase: hemL (CRECT_1545).
4) 5-Aminolevulinate => Porphobilinogen. 2 5-Aminolevulinate <=> Porphobilinogen + 2 H2O (R00036, EC 4.2.1.24). Catalysed by porphobilinogen synthase: hemB (CRECT_1831).
5) Porphobilinogen => Hydroxymethylbilane. 4 Porphobilinogen + H2O <=> Hydroxymethylbilane + 4 Ammonia (R00084, EC 2.5.1.61). Catalysed by hydroxymethylbilane synthase: hemC (CRECT_1015).
6) Hydroxymethylbilane => Uroporphyrinogen III. Hydroxymethylbilane <=> Uroporphyrinogen III + H2O (R03165, EC 4.2.1.75). Catalysed by uroporphyrinogen-III synthase: hemD (CRECT_0472).
7) Uroporphyrinogen III => Coproporphyrinogen III. Uroporphyrinogen III <=> Coproporphyrinogen III + 4 CO2 (R03197, EC 4.1.1.37). Catalysed by uroporphyrinogen decarboxylase: hemE (CRECT_1926).
8) Coproporphyrinogen III => Protoporphyrinogen IX. Coproporphyrinogen III + 2 S-Adenosyl-L-methionine <=> Protoporphyrinogen IX + 2 CO2 + 2 L-Methionine + 2 5'-Deoxyadenosine (R06895, EC 1.3.98.3). Catalysed by oxygen-independent coproporphyrinogen III oxidase: hemN2 (CRECT_1828).
9) Protoporphyrinogen IX => Protoporphyrin. Protoporphyrinogen IX + 3 Acceptor <=> Protoporphyrin + 3 Reduced acceptor (R12605, EC 1.3.99.-). Catalysed by protoporphyrinogen IX oxidase: CRECT_2311.
10) Protoporphyrin => Heme. Protoporphyrin + Fe2+ <=> Heme + 2 H+ (R00310, EC 4.98.1.1). Catalysed by protoporphyrin/coproporphyrin ferrochelatase: hemH (CRECT_1482).

[Further reactions]
* Adenosine-GDP-cobinamide + alpha-Ribazole => Cobamide coenzyme. Cobamide coenzyme + GMP <=> Adenosine-GDP-cobinamide + alpha-Ribazole (R05223, EC 2.7.8.26). Catalysed by adenosylcobinamide-GDP ribazoletransferase: CRECT_0814.
* Coproporphyrin III => Fe-coproporphyrin III. Fe-coproporphyrin III + 2 H+ <=> Coproporphyrin III + Fe2+ (R11329, EC 4.99.1.9). Catalysed by protoporphyrin/coproporphyrin ferrochelatase: hemH.
* Uroporphyrinogen I => Coproporphyrinogen I. Uroporphyrinogen I <=> Coproporphyrinogen I + 4 CO2 (R04972, EC 4.1.1.37). Catalysed by uroporphyrinogen decarboxylase: hemE.

[Modules complete in this genome]
* Heme biosynthesis, plants and bacteria, glutamate => heme (M00121)
